Organism: Spirodela polyrhiza
Source: MapMan bin assignment (MapMan store resource 545)

Genes assigned to this bin (4):
spipo0g0134000, spipo0g0080200, spipo13g0038600, spipo14g0003800

MapMan bin: Protein modification > phosphorylation > CMGC protein kinase superfamily > protein kinase (CLK/LAMMER)
Identifier: 18.4.3.2
Parent bin: Protein modification > phosphorylation > CMGC protein kinase superfamily
